D-ribose degradation in Bursaphelenchus xylophilus

Class: Carbohydrate metabolism. Proteins placed by automatic annotation (unreviewed entries).

Sub-pathway: D-ribose 5-phosphate from beta-D-ribopyranose
Step 2 of 2: ribokinase (EC 2.7.1.15). Genes: BXYJ_LOCUS14517 (A0A1I7SMH3)
  D-ribose + ATP = D-ribose 5-phosphate + ADP + H(+) [RHEA:13697]
